Organism: Trochodendron aralioides
Source: MapMan bin assignment (PLAZA 5.0)

Genes assigned to this bin (1):
- TAR633G0909

MapMan bin: DNA damage response > DNA repair polymerase activities > DNA polymerase zeta heterodimer > catalytic subunit REV3
Identifier: 14.2.6.1
Parent bin: DNA damage response > DNA repair polymerase activities > DNA polymerase zeta heterodimer
